Tetrahydrofolate biosynthesis in Desulfofustis glycolicus DSM 9705

Class: Cofactor biosynthesis. Proteins placed by automatic annotation (unreviewed entries).

Sub-pathway: 7,8-dihydrofolate from 2-amino-4-hydroxy-6-hydroxymethyl-7,8-dihydropteridine diphosphate and 4-aminobenzoate
Step 1 of 2: dihydropteroate synthase (EC 2.5.1.15). Genes: SAMN02745124_01151 (A0A1M5UGP7)
  (7,8-dihydropterin-6-yl)methyl diphosphate + 4-aminobenzoate = 7,8-dihydropteroate + diphosphate [RHEA:19949]
Step 2 of 2: tetrahydrofolate synthase (EC 6.3.2.17); dihydrofolate synthase (EC 6.3.2.12). Genes: SAMN02745124_03439 (A0A1M5XXC4)
  (6S)-5,6,7,8-tetrahydrofolyl-(gamma-L-Glu)(n) + L-glutamate + ATP = (6S)-5,6,7,8-tetrahydrofolyl-(gamma-L-Glu)(n+1) + ADP + phosphate + H(+) [RHEA:10580]
  7,8-dihydropteroate + L-glutamate + ATP = 7,8-dihydrofolate + ADP + phosphate + H(+) [RHEA:23584]
  (6R)-5,10-methylenetetrahydrofolyl-(gamma-L-Glu)(n) + L-glutamate + ATP = (6R)-5,10-methylenetetrahydrofolyl-(gamma-L-Glu)(n+1) + ADP + phosphate + H(+) [RHEA:51912]
  10-formyltetrahydrofolyl-(gamma-L-Glu)(n) + L-glutamate + ATP = 10-formyltetrahydrofolyl-(gamma-L-Glu)(n+1) + ADP + phosphate + H(+) [RHEA:51904]

Sub-pathway: 5,6,7,8-tetrahydrofolate from 7,8-dihydrofolate
Step 1 of 1: dihydrofolate reductase (EC 1.5.1.3). Genes: SAMN02745124_01719 (A0A1M5VIF4)
  (6S)-5,6,7,8-tetrahydrofolate + NADP(+) = 7,8-dihydrofolate + NADPH + H(+) [RHEA:15009]

Not placed at a step:
Other members. Genes: SAMN02745124_03714 (A0A1M5Y7Z1)
